A KEGG organism pathway
Organism: Ochotona curzoniae (black-lipped pika) (Eukaryotes > Animals > Mammals > Lagomorpha)
Genes are placed on KEGG's reference pathway by orthology. The organism may not use every step.

Reactions:
  L-Cysteine => 3-Sulfino-L-alanine. L-Cysteine + Oxygen <=> 3-Sulfino-L-alanine (R00893, EC 1.13.11.20). Catalysed by cysteine dioxygenase: CDO1 (121154172).
  L-Cysteate => Taurine. L-Cysteate <=> Taurine + CO2 (R01682, EC 4.1.1.15). Catalysed by glutamate decarboxylase: GAD1 (121150891), GAD2 (121161619).
  Taurine => 5-L-Glutamyl-taurine. (5-L-Glutamyl)-peptide + Taurine <=> Peptide + 5-L-Glutamyl-taurine (R01687, EC 2.3.2.2). Catalysed by gamma-glutamyltranspeptidase / glutathione hydrolase: GGT7 (121157389), GGT6 (121170270); gamma-glutamyltranspeptidase / glutathione hydrolase / leukotriene-C4 hydrolase: GGT5 (121171995), 121172075.
  Taurine => Taurocholate. Choloyl-CoA + Taurine <=> CoA + Taurocholate (R03720, EC 2.3.1.65). Catalysed by bile acid-CoA:amino acid N-acyltransferase: BAAT (121144706).
  3-Sulfino-L-alanine => Hypotaurine. 3-Sulfino-L-alanine <=> Hypotaurine + CO2 (R02466, EC 4.1.1.15). Catalysed by glutamate decarboxylase: GAD1, GAD2.
  Cysteamine => Hypotaurine. Cysteamine + Oxygen <=> Hypotaurine (R02467, EC 1.13.11.19). Catalysed by cysteamine dioxygenase: ADO (121153348).

The pathway described above: Taurine and hypotaurine metabolism - Ochotona curzoniae (black-lipped pika)
KEGG pathway ocz00430
Class: Metabolism > Metabolism of other amino acids
